# Protein homeostasis > ubiquitin-proteasome system > ubiquitin-fold protein conjugation > URM conjugation

Organism: Glycine max
Source: MapMan bin assignment (MapMan store resource 533)

Protein homeostasis > ubiquitin-proteasome system > ubiquitin-fold protein conjugation > URM conjugation > ubiquitin-fold protein (URM1) (2):
LOC100306072, LOC100790551

Identifier: 19.2.2.7
Parent bin: Protein homeostasis > ubiquitin-proteasome system > ubiquitin-fold protein conjugation
Child terms with annotated genes: Protein homeostasis > ubiquitin-proteasome system > ubiquitin-fold protein conjugation > URM conjugation > ubiquitin-fold protein (URM1) (2)
